Fructose and mannose metabolism in Xanthobacter autotrophicus Py2
Subsystem of EMBL GEMs Xanthobacter autotrophicus Py2, a genome-scale metabolic model of Xanthobacter autotrophicus Py2. It holds 3 reactions and 3 genes.
The model file names no subsystems; reactions are grouped by the subsystem or pathway that their identifiers have in BiGG, VMH, KEGG or MetaCyc, so a group may be only a fragment of its pathway.

1. D Fructose 1 phosphate D glyceraldehyde 3 phosphate lyase, EC 4.1.2.13
   D-Fructose 1-phosphate <-> Dihydroxyacetone phosphate + D-Glyceraldehyde  (cytosol)
   Genes: WP_012113935.1

2. Mannose 1 phosphate guanylyltransferase, EC 2.7.7.13
   GTP + H+ + D-Mannose 1-phosphate -> GDP-D-mannose + Diphosphate  (cytosol)
   Genes: WP_041577204.1

3. D sorbitol dehydrogenase  D fructose producing, EC 1.1.1.15
   Nicotinamide adenine dinucleotide + D-Sorbitol -> D-Fructose + H+ + Nicotinamide adenine dinucleotide - reduced  (cytosol)
   Genes: WP_012113278.1